Target: Ccdc97
Organism: Mus musculus (translated from human by orthology)
Evidence: text mining, prediction, high-throughput screens or automatic expansion of pathway diagrams; not curated as such by hand
Identifier: Q9DBT3
Protein name: Coiled-coil domain-containing protein 97

Text-mined or predicted regulation:
- Transcription factors without a cited paper, each regulates transcription of Ccdc97: Bclaf1, Pax5 [ENCODE-proximal]; Cebpa, Egr1, Fos, Foxa1, Foxp1, Gata2, Hnf4a, Mitf, Stat1, Tfap2c [PAZAR, DoRothEA confidence D]; Ctcf [ARACNe-GTEx, PAZAR, DoRothEA confidence D]; E2f7, Elf1, Etv1, Klf1, Klf5, Maf, Mynn, Neurod1, Nfatc1, Nfe2l2, Nr2f2, Rela, Smad4, Smad5, Stat5a, Znf318, Zzz3 [ReMap, DoRothEA confidence D]; Ets1, Vdr [PAZAR, ReMap, DoRothEA confidence B]; Maz, Tcf3 [ARACNe-GTEx, ReMap, DoRothEA confidence C]